Pentose phosphate pathway in Aedoeadaptatus coxii

Class: Carbohydrate degradation. Proteins placed by automatic annotation (unreviewed entries).

Sub-pathway: D-glyceraldehyde 3-phosphate and beta-D-fructose 6-phosphate from D-ribose 5-phosphate and D-xylulose 5-phosphate (non-oxidative stage)
Step 2 of 3: transaldolase (EC 2.2.1.2). Genes: tal (HMPREF1863_01554, A0A134ABF7)
  D-sedoheptulose 7-phosphate + D-glyceraldehyde 3-phosphate = D-erythrose 4-phosphate + beta-D-fructose 6-phosphate [RHEA:17053]
